Gap junction - Apteryx mantelli mantelli (North Island brown kiwi)
KEGG pathway aam04540
Organism: Apteryx mantelli mantelli (North Island brown kiwi) (Eukaryotes > Animals > Birds > Palaeognathae)
Derived from the reference map by orthology, which does not show that the pathway is active here.
Class: Cellular Processes > Cellular community - eukaryotes

Gap junctions contain intercellular channels that allow direct communication between the cytosolic compartments of adjacent cells. Each gap junction channel is formed by docking of two 'hemichannels', each containing six connexins, contributed by each neighboring cell. These channels permit the direct transfer of small molecules including ions, amino acids, nucleotides, second messengers and other metabolites between adjacent cells. Gap junctional communication is essential for many physiological events, including embryonic development, electrical coupling, metabolic transport, apoptosis, and tissue homeostasis. Communication through Gap Junction is sensitive to a variety of stimuli, including changes in the level of intracellular Ca2+, pH, transjunctional applied voltage and phosphorylation/dephosphorylation processes. This figure represents the possible activation routes of different protein kinases involved in Cx43 and Cx36 phosphorylation.

## Interactions and regulation (reference wiring, genes placed by orthology)
Key: -> activation, -| inhibition, => induced expression, =| repressed expression, --- binding, -+- dissociation, ..> indirect effect, -/- lost interaction, ... state change.
LPAR1/106494707 [LPAR1] is linked to 1-Acyl-sn-glycerol 3-phosphate (relation type not given)
LPAR1/106494707 [LPAR1] -> GNAI2/GNAI1/106496939 [GNAI]
GNAI2/GNAI1/106496939 [GNAI] -> HRAS/KRAS/NRAS
HRAS/KRAS/NRAS -> RAF1
RAF1 -> MAP2K1/MAP2K2
MAP2K1/MAP2K2 -> MAPK1
MAPK1 -| GJA1/GJD2 (phosphorylation)
GJA1/GJD2 --- GJA1/GJD2; TJP1
GJA1 --- GJA1
EGF group (EGF, PDGFB, PDGFD, PDGFC, 106488478 [PDGFB]) -> EGFR/PDGFRA/PDGFRB
EGFR/PDGFRA/PDGFRB -> GRB2; 106493368 [SRC]
GRB2 -> SOS2/SOS1
SOS2/SOS1 -> HRAS/KRAS/NRAS
106493368 [SRC] -> MAP3K2
106493368 [SRC] ..> GJA1/GJD2
MAP3K2 -> MAP2K5
CSNK1D -> GJA1 (phosphorylation)
GJA1 --- TUBA8 group (TUBA8, 106499170 [TUBA], 106500247 [TUBA], 106492952 [TUBA], 106492953 [TUBA], 106491706 [TUBA], 106491708 [TUBA], 106499169 [TUBA], 106499235 [TUBA], 106484196 [TUBA]); TUBB4B group (TUBB4B, TUBB1, TUBB2B, TUBB6, TUBB3, 106485367 [TUBB], 106483922 [TUBB], 106483942 [TUBB])
ADRB1 is linked to L-Noradrenaline (relation type not given)
ADRB1 -> 106492804 [GNAS]
106492804 [GNAS] -> ADCY1 group (ADCY1, ADCY2, ADCY5, ADCY7, ADCY8, ADCY9)
ADCY1 group is linked to PRKACB via 3',5'-Cyclic AMP
PRKACB ..> GJA1/GJD2
CDK1 -| GJA1/GJD2 (phosphorylation)
DRD1 is linked to Dopamine (relation type not given)
DRD1 -> 106492804 [GNAS]
DRD2 is linked to Dopamine (relation type not given)
DRD2 -> GNAI2/GNAI1/106496939 [GNAI]
GNAI2/GNAI1/106496939 [GNAI] -| ADCY1 group
HTR2B/HTR2A/HTR2C is linked to Serotonin (relation type not given)
HTR2B/HTR2A/HTR2C -> GNA11/106495031 [GNAQ]
GNA11/106495031 [GNAQ] -> PLCB4/PLCB1/PLCB2
PLCB4/PLCB1/PLCB2 is linked to PRKCA/PRKCB via Diacylglycerol
PLCB4/PLCB1/PLCB2 is linked to ITPR1/ITPR3/106488657 [ITPR2] via D-myo-Inositol 1,4,5-trisphosphate
PRKCA/PRKCB ..> GJA1/GJD2
ITPR1/ITPR3/106488657 [ITPR2] is linked to PRKCA/PRKCB via Calcium cation
GRM1/GRM5 is linked to L-Glutamate (relation type not given)
GRM1/GRM5 -> GNA11/106495031 [GNAQ]
GUCY1A3 group (GUCY1A3, GUCY1B3, 106485845 [GUCY1B], 106485871 [GUCY1B]) is linked to PRKG2 via 3',5'-Cyclic GMP
GUCY1A3 group is linked to Nitric oxide (relation type not given)
PRKG2 ..> GJA1/GJD2

## Genes
GJA1 (106497994): gap junction protein alpha 1 [K07372]
GJD2 (106483151): gap junction protein delta 2 [K07373]
LPAR1 (106499585): lysophosphatidic acid receptor 1 [K04289]
106494707: lysophosphatidic acid receptor 1-B-like [K04289]
106496939: guanine nucleotide-binding protein G(k) subunit alpha [K04630]
GNAI2 (106495133): G protein subunit alpha i2 [K04630]
GNAI1 (106485672): G protein subunit alpha i1 [K04630]
PDGFB (106488469): platelet derived growth factor subunit B [K17386]
106488478: platelet-derived growth factor subunit B-like [K17386]
PDGFD (106495523): platelet derived growth factor D [K05450]
PDGFC (106491877): platelet derived growth factor C [K05450]
EGF (106491937): epidermal growth factor [K04357]
PDGFRA (106490172): platelet derived growth factor receptor alpha [K04363; EC 2.7.10.1]
PDGFRB (106493441): platelet derived growth factor receptor beta [K05089; EC 2.7.10.1]
EGFR (106495273): epidermal growth factor receptor [K04361; EC 2.7.10.1]
GRB2 (106485676): growth factor receptor bound protein 2 [K04364]
SOS2 (106495130): SOS Ras/Rho guanine nucleotide exchange factor 2 [K03099]
SOS1 (106499697): SOS Ras/Rac guanine nucleotide exchange factor 1 [K03099]
HRAS (106494862): HRas proto-oncogene, GTPase [K02833]
KRAS (106488640): KRAS proto-oncogene, GTPase [K07827]
NRAS (106485268): neuroblastoma RAS viral oncogene homolog [K07828]
RAF1 (106488826): Raf-1 proto-oncogene, serine/threonine kinase [K04366; EC 2.7.11.1]
MAP2K1 (106487663): mitogen-activated protein kinase kinase 1 [K04368; EC 2.7.12.2]
MAP2K2 (106492199): mitogen-activated protein kinase kinase 2 [K04369; EC 2.7.12.2]
MAPK1 (106486864): mitogen-activated protein kinase 1 [K04371; EC 2.7.11.24]
106493368: proto-oncogene tyrosine-protein kinase Src [K05704; EC 2.7.10.2]
MAP3K2 (106499278): mitogen-activated protein kinase kinase kinase 2 [K04420; EC 2.7.11.25]
MAP2K5 (106494573): mitogen-activated protein kinase kinase 5 [K04463; EC 2.7.12.2]
106499170: tubulin alpha-5 chain-like [K07374]
106500247: tubulin alpha-8 chain [K07374]
106492952: tubulin alpha-1B chain-like [K07374]
106492953: tubulin alpha-1B chain-like [K07374]
106491706: tubulin alpha-1D chain-like [K07374]
106491708: tubulin alpha chain-like [K07374]
106499169: tubulin alpha-5 chain [K07374]
106499235: tubulin alpha-1B chain [K07374]
106484196: tubulin alpha-3 chain [K07374]
TUBA8 (106488573): tubulin alpha 8 [K07374]
TUBB4B (106493031): tubulin beta 4B class IVb [K07375]
106485367: tubulin beta-7 chain [K07375]
TUBB1 (106492808): tubulin beta 1 class VI [K07375]
106483922: tubulin beta-2 chain [K07375]
TUBB2B (106483932): tubulin beta 2B class IIb [K07375]
106483942: tubulin beta-2 chain [K07375]
TUBB6 (106484369): tubulin beta 6 class V [K07375]
TUBB3 (106487429): tubulin beta 3 class III [K07375]
CSNK1D (106487130): casein kinase 1 delta [K08959; EC 2.7.11.1]
CDK1 (106486975): cyclin dependent kinase 1 [K02087; EC 2.7.11.22, 2.7.11.23]
TJP1 (106496461): tight junction protein 1 [K05701]
ADRB1 (106489475): adrenoceptor beta 1 [K04141]
DRD1 (106489856): dopamine receptor D1 [K04144]
106492804: guanine nucleotide-binding protein G(s) subunit alpha [K04632]
DRD2 (106497735): dopamine receptor D2 [K04145]
ADCY1 (106492856): adenylate cyclase 1 [K08041; EC 4.6.1.1]
ADCY2 (106492356): adenylate cyclase 2 [K08042; EC 4.6.1.1]
ADCY5 (106499045): adenylate cyclase 5 [K08045; EC 4.6.1.1]
ADCY7 (106483289): adenylate cyclase 7 [K08047; EC 4.6.1.1]
ADCY8 (106496221): adenylate cyclase 8 [K08048; EC 4.6.1.1]
ADCY9 (106482327): adenylate cyclase 9 [K08049; EC 4.6.1.1]
PRKACB (106499821): protein kinase cAMP-activated catalytic subunit beta [K04345; EC 2.7.11.11]
HTR2B (106498329): 5-hydroxytryptamine receptor 2B [K04157]
HTR2A (106489257): 5-hydroxytryptamine receptor 2A [K04157]
HTR2C (106492948): 5-hydroxytryptamine receptor 2C [K04157]
GRM1 (106486778): glutamate metabotropic receptor 1 [K04603]
GRM5 (106482085): glutamate metabotropic receptor 5 [K04604]
GNA11 (106486396): G protein subunit alpha 11 [K04635]
106495031: guanine nucleotide-binding protein G(q) subunit alpha-like [K04634]
PLCB4 (106490470): phospholipase C beta 4 [K05858; EC 3.1.4.11]
PLCB1 (106490480): phospholipase C beta 1 [K05858; EC 3.1.4.11]
PLCB2 (106486714): phospholipase C beta 2 [K05858; EC 3.1.4.11]
ITPR1 (106489801): inositol 1,4,5-trisphosphate receptor type 1 [K04958]
106488657: inositol 1,4,5-trisphosphate receptor type 2 [K04959]
ITPR3 (106496749): inositol 1,4,5-trisphosphate receptor type 3 [K04960]
PRKCA (106493092): protein kinase C alpha [K02677; EC 2.7.11.13]
PRKCB (106486190): protein kinase C beta [K19662; EC 2.7.11.13]
GUCY1A3 (106492053): guanylate cyclase 1 soluble subunit alpha [K12318; EC 4.6.1.2]
106485845: guanylate cyclase soluble subunit beta-2-like [K12319; EC 4.6.1.2]
GUCY1B3 (106492070): guanylate cyclase 1 soluble subunit beta [K12319; EC 4.6.1.2]
106485871: guanylate cyclase soluble subunit beta-2-like [K12319; EC 4.6.1.2]
PRKG2 (106491038): protein kinase, cGMP-dependent, type II [K19477; EC 2.7.11.12]
